S-adenosyl-L-methionine biosynthesis in Mucuna pruriens

Class: Amino-acid biosynthesis. Proteins placed by automatic annotation (unreviewed entries).

Sub-pathway: S-adenosyl-L-methionine from L-methionine
Step 1 of 1: methionine adenosyltransferase (EC 2.5.1.6). Genes: SAMS (CR513_59502, A0A371E833), METK1 (CR513_57732, A0A371ECM5), SAMS2 (CR513_04689, A0A371I6S8), SAMS2 (CR513_04692, A0A371I6T5), METK1 (CR513_03120, A0A371IAN8), SAMS (CR513_00414, A0A371IHJ3)
  L-methionine + ATP + H2O = S-adenosyl-L-methionine + phosphate + diphosphate [RHEA:21080]
